# Biotin metabolism - Muribaculum gordoncarteri
KEGG pathway mgod00780
Organism: Muribaculum gordoncarteri (Prokaryotes > Bacteria > Bacteroidota > Muribaculum)
Derived from the reference map by orthology, which does not show that the pathway is active here.
Class: Metabolism > Metabolism of cofactors and vitamins

Biotin biosynthesis, pimeloyl-ACP/CoA => biotin (module M00123, complete in this genome)
1. Pimeloyl-[acyl-carrier protein] => 8-Amino-7-oxononanoate. Pimeloyl-[acyl-carrier protein] + L-Alanine <=> 8-Amino-7-oxononanoate + Acyl-carrier protein + CO2 (R10124, EC 2.3.1.47). Catalysed by 8-amino-7-oxononanoate synthase: E7746_09985.
2. New starting compound: Pimeloyl-CoA => 8-Amino-7-oxononanoate. Pimeloyl-CoA + L-Alanine <=> 8-Amino-7-oxononanoate + CoA + CO2 (R03210, EC 2.3.1.47). Catalysed by 8-amino-7-oxononanoate synthase: E7746_09985.
3. 8-Amino-7-oxononanoate => 7,8-Diaminononanoate. S-Adenosyl-L-methionine + 8-Amino-7-oxononanoate <=> S-Adenosyl-4-methylthio-2-oxobutanoate + 7,8-Diaminononanoate (R03231, EC 2.6.1.62). Catalysed by adenosylmethionine---8-amino-7-oxononanoate aminotransferase: bioA (E7746_09925).
4. 7,8-Diaminononanoate => Dethiobiotin. ATP + 7,8-Diaminononanoate + CO2 <=> ADP + Orthophosphate + Dethiobiotin (R03182, EC 6.3.3.3). Catalysed by dethiobiotin synthetase: bioD (E7746_09995).
5. Dethiobiotin => Biotin. Dethiobiotin + Sulfur donor + 2 S-Adenosyl-L-methionine + 2 e- + 2 H+ <=> Biotin + 2 L-Methionine + 2 5'-Deoxyadenosine (R01078, EC 2.8.1.6). Catalysed by biotin synthase: bioB (E7746_02835).

Pimeloyl-ACP biosynthesis, BioC-BioH pathway, malonyl-ACP => pimeloyl-ACP (module M00572, partly present)
1. Malonyl-[acyl-carrier protein] => Malonyl-[acp] methyl ester. S-Adenosyl-L-methionine + Malonyl-[acyl-carrier protein] <=> S-Adenosyl-L-homocysteine + Malonyl-[acp] methyl ester (R09543, EC 2.1.1.197). Catalysed by malonyl-CoA O-methyltransferase: E7746_09990.
2. Malonyl-[acp] methyl ester => 3-Ketoglutaryl-[acp] methyl ester. Malonyl-[acp] methyl ester + Malonyl-[acyl-carrier protein] <=> 3-Ketoglutaryl-[acp] methyl ester + CO2 + Acyl-carrier protein (R10115, EC 2.3.1.179). Catalysed by 3-oxoacyl-[acyl-carrier-protein] synthase II: fabF (E7746_03580).
3. 3-Ketoglutaryl-[acp] methyl ester => 3-Hydroxyglutaryl-[acp] methyl ester. 3-Ketoglutaryl-[acp] methyl ester + NADPH + H+ <=> 3-Hydroxyglutaryl-[acp] methyl ester + NADP+ (R10116, EC 1.1.1.100). Catalysed by 3-oxoacyl-[acyl-carrier protein] reductase: fabG (E7746_03995).
4. 3-Hydroxyglutaryl-[acp] methyl ester => Enoylglutaryl-[acp] methyl ester. Reaction R10117. No gene is listed for this step.
5. Enoylglutaryl-[acp] methyl ester => Glutaryl-[acp] methyl ester. Enoylglutaryl-[acp] methyl ester + NADPH + H+ <=> Glutaryl-[acp] methyl ester + NADP+ (R10118, EC 1.3.1.10). Catalysed by enoyl-[acyl-carrier protein] reductase I: E7746_05110.
6. Glutaryl-[acp] methyl ester => 3-Ketopimeloyl-[acp] methyl ester. Glutaryl-[acp] methyl ester + Malonyl-[acyl-carrier protein] <=> 3-Ketopimeloyl-[acp] methyl ester + CO2 + Acyl-carrier protein (R10119, EC 2.3.1.179). Catalysed by 3-oxoacyl-[acyl-carrier-protein] synthase II: fabF.
7. 3-Ketopimeloyl-[acp] methyl ester => 3-Hydroxypimeloyl-[acp] methyl ester. 3-Ketopimeloyl-[acp] methyl ester + NADPH + H+ <=> 3-Hydroxypimeloyl-[acp] methyl ester + NADP+ (R10120, EC 1.1.1.100). Catalysed by 3-oxoacyl-[acyl-carrier protein] reductase: fabG.
8. 3-Hydroxypimeloyl-[acp] methyl ester => Enoylpimeloyl-[acp] methyl ester. Reaction R10121. No gene is listed for this step.
9. Enoylpimeloyl-[acp] methyl ester => Pimeloyl-[acyl-carrier protein] methyl ester. Enoylpimeloyl-[acp] methyl ester + NADPH + H+ <=> Pimeloyl-[acyl-carrier protein] methyl ester + NADP+ (R10122, EC 1.3.1.10). Catalysed by enoyl-[acyl-carrier protein] reductase I: E7746_05110.
10. Pimeloyl-[acyl-carrier protein] methyl ester => Pimeloyl-[acyl-carrier protein]. Reaction R09725. No gene is listed for this step.

Further reactions
8-Amino-7-(carboxyamino)nonanoate => Dethiobiotin. 8-Amino-7-(carboxyamino)nonanoate + ATP <=> Dethiobiotin + ADP + Orthophosphate (R12934, EC 6.3.3.3). Catalysed by dethiobiotin synthetase: bioD.
Biotin => Biotinyl-5'-AMP. ATP + Biotin <=> Diphosphate + Biotinyl-5'-AMP (R01074, EC 6.3.4.15). Catalysed by BirA family transcriptional regulator, biotin operon repressor / biotin---[acetyl-CoA-carboxylase] ligase: E7746_11500.
Biotinyl-5'-AMP => Holo-[carboxylase]. Biotinyl-5'-AMP + Apo-[carboxylase] <=> AMP + Holo-[carboxylase] (R05145, EC 6.3.4.15). Catalysed by BirA family transcriptional regulator, biotin operon repressor / biotin---[acetyl-CoA-carboxylase] ligase: E7746_11500.

Other genes on the map
E7746_00265: pyridoxal phosphate-dependent aminotransferase family protein [K00654; EC 2.3.1.50]

Modules complete in this genome
Biotin biosynthesis, pimeloyl-ACP/CoA => biotin (M00123)
